Organism: Nonomuraea pusilla. Proteins placed by automatic annotation (unreviewed entries).

Sub-pathway: UDP-N-acetyl-alpha-D-glucosamine from N-acetyl-alpha-D-glucosamine 1-phosphate
Step 1 of 1: UDP-N-acetylglucosamine diphosphorylase (EC 2.7.7.23); glucosamine-1-phosphate N-acetyltransferase (EC 2.3.1.157). Genes: glmU (SAMN05660976_00370, A0A1H7GJJ7)
  N-acetyl-alpha-D-glucosamine 1-phosphate + UTP + H(+) = UDP-N-acetyl-alpha-D-glucosamine + diphosphate [RHEA:13509]
  alpha-D-glucosamine 1-phosphate + acetyl-CoA = N-acetyl-alpha-D-glucosamine 1-phosphate + CoA + H(+) [RHEA:13725]

Pathway: UDP-N-acetyl-alpha-D-glucosamine biosynthesis (nucleotide-sugar biosynthesis) in Nonomuraea pusilla.
